AGORA2 Actinomyces johnsonii F0542: Nucleotide salvage pathway
Organism: Actinomyces johnsonii F0542
4 reactions and 4 genes.

1. Adenine Phosphoribosyltransferase (ADPT), EC 2.4.2.7, 2.4.2.8
   Adenine + 5-Phospho-alpha-D-ribose 1-diphosphate -> AMP + Diphosphate  (cytosol)
   Genes: HMPREF1979_RS06720

2. Guanine Phosphoribosyltransferase (GUAPRT), EC 2.4.2.22, 2.4.2.7, 2.4.2.8
   Guanine + 5-Phospho-alpha-D-ribose 1-diphosphate -> GMP + Diphosphate  (cytosol)
   Genes: HMPREF1979_RS00275

3. Hypoxanthine Phosphoribosyltransferase (Hypoxanthine) (HXPRT), EC 2.4.2.8
   Hypoxanthine + 5-Phospho-alpha-D-ribose 1-diphosphate -> IMP + Diphosphate  (cytosol)
   Genes: HMPREF1979_RS00275

4. uracil phosphoribosyltransferase (UPPRT), EC 2.4.2.9
   5-Phospho-alpha-D-ribose 1-diphosphate + uracil -> Diphosphate + UMP  (cytosol)
   Genes: HMPREF1979_RS06490 and (HMPREF1979_RS00800 or HMPREF1979_RS06490)

Genes: HMPREF1979_RS06720, HMPREF1979_RS00275, HMPREF1979_RS06490, HMPREF1979_RS00800